One subsystem of EMBL GEMs Gramella portivictoriae DSM 23547, a genome-scale metabolic model of Gramella portivictoriae DSM 23547: 12 reactions and 16 genes.
The model file names no subsystems; reactions are grouped by the subsystem or pathway that their identifiers have in BiGG, VMH, KEGG or MetaCyc, so a group may be only a fragment of its pathway.

1. Aspartate kinase, EC 2.7.2.4
   L-Aspartate + ATP <-> 4-Phospho-L-aspartate + ADP  (cytosol)
   Genes: WP_026915745.1 or WP_026916173.1

2. Aspartate-semialdehyde dehydrogenase, EC 1.2.1.11
   L-Aspartate 4-semialdehyde + NADP+ + Phosphate <-> 4-Phospho-L-aspartate + H+ + NADPH  (cytosol)
   Genes: WP_026913762.1

3. L-allo-threonine dehydrogenase, EC 1.1.1.381
   L-Allo-threonine + NADP+ <-> L-2-Amino-3-oxobutanoate + H+ + NADPH  (cytosol)
   Genes: WP_026913812.1 or WP_026916153.1

4. Homoserine dehydrogenase (NADPH), EC 1.1.1.3
   L-Homoserine + NADP+ <-> L-Aspartate 4-semialdehyde + H+ + NADPH  (cytosol)
   Genes: WP_026915745.1

5. Dihydrodipicolinate synthase
   L-Aspartate 4-semialdehyde + Pyruvate -> 2,3-Dihydrodipicolinate + H+ + 2 H2O  (cytosol)
   Genes: WP_026914947.1 or WP_026914983.1

6. Homoserine kinase, EC 2.7.1.39
   ATP + L-Homoserine -> ADP + H+ + O-Phospho-L-homoserine  (cytosol)
   Genes: WP_026915746.1

7. Threonine synthase, EC 4.2.3.1
   H2O + O-Phospho-L-homoserine -> Phosphate + L-Threonine  (cytosol)
   Genes: WP_026915747.1

8. Succinyl-diaminopimelate desuccinylase, EC 3.5.1.18
   H2O + N-Succinyl-LL-2,6-diaminoheptanedioate -> LL-2,6-Diaminoheptanedioate + Succinate  (cytosol)
   Genes: WP_026915647.1

9. Diaminopimelate epimerase, EC 5.1.1.7
   LL-2,6-Diaminoheptanedioate <-> Meso-2,6-Diaminoheptanedioate  (cytosol)
   Genes: WP_026915004.1

10. Diaminopimelate decarboxylase, EC 4.1.1.20
   Meso-2,6-Diaminoheptanedioate + H+ -> CO2 + L-Lysine  (cytosol)
   Genes: WP_026914867.1 or WP_026915830.1

11. Succinyldiaminopimelate transaminase, EC 2.6.1.17
   2-Oxoglutarate + N-Succinyl-LL-2,6-diaminoheptanedioate <-> L-Glutamate + N-Succinyl-2-L-amino-6-oxoheptanedioate  (cytosol)
   Genes: WP_026914309.1

12. Tetrahydrodipicolinate succinylase, EC 2.3.1.117
   H2O + Succinyl-CoA + 2,3,4,5-Tetrahydrodipicolinate -> CoA + N-Succinyl-2-L-amino-6-oxoheptanedioate  (cytosol)
   Genes: WP_026915502.1 or WP_084509777.1

Subsystem: Threonine and Lysine Metabolism